Organism: Brassica oleracea
Source: MapMan bin assignment (PLAZA 5.0)

Genes assigned to this bin (5):
BolC1t02767H, BolC1t04110H, BolC5t28949H, BolC5t32773H, BolC9t53148H

MapMan bin: Cytoskeleton organisation > microfilament network > actin-membrane compartment interaction > NET-type actin-membrane nexus protein families > actin-binding protein (NET1)
Identifier: 20.2.5.1.1
Parent bin: Cytoskeleton organisation > microfilament network > actin-membrane compartment interaction > NET-type actin-membrane nexus protein families
